L-valine biosynthesis in Commensalibacter intestini

Class: Amino-acid biosynthesis. Proteins placed by automatic annotation (unreviewed entries).

Sub-pathway: L-valine from pyruvate
Step 1 of 4: acetolactate synthase (EC 2.2.1.6). Genes: HK18_06070 (A0A251ZW88), HK18_06075 (A0A251ZWA0)
  2 pyruvate + H(+) = (2S)-2-acetolactate + CO2 [RHEA:25249]
Step 2 of 4: ketol-acid reductoisomerase (NADP(+)) (EC 1.1.1.86); ketol-acid reductoisomerase [NAD(P)(+)] (EC 1.1.1.383). Genes: ilvC (HK18_06080, A0A251ZWB5)
  (2R)-2,3-dihydroxy-3-methylbutanoate + NADP(+) = (2S)-2-acetolactate + NADPH + H(+) [RHEA:22068]
  (2R,3R)-2,3-dihydroxy-3-methylpentanoate + NADP(+) = (S)-2-ethyl-2-hydroxy-3-oxobutanoate + NADPH + H(+) [RHEA:13493]
Step 3 of 4: dihydroxy-acid dehydratase (EC 4.2.1.9). Genes: ilvD (HK18_06510, A0A251ZSG7)
  (2R)-2,3-dihydroxy-3-methylbutanoate = 3-methyl-2-oxobutanoate + H2O [RHEA:24809]
  (2R,3R)-2,3-dihydroxy-3-methylpentanoate = (S)-3-methyl-2-oxopentanoate + H2O [RHEA:27694]
Step 4 of 4: branched-chain-amino-acid transaminase (EC 2.6.1.42). Genes: HK18_02700 (A0A251ZXV2)
  L-valine + 2-oxoglutarate = 3-methyl-2-oxobutanoate + L-glutamate [RHEA:24813]
  L-leucine + 2-oxoglutarate = 4-methyl-2-oxopentanoate + L-glutamate [RHEA:18321]
  L-isoleucine + 2-oxoglutarate = (S)-3-methyl-2-oxopentanoate + L-glutamate [RHEA:24801]
